Carteolol B1-Adrenergic Ciliary Muscle Contraction Action Pathway (SMP0126647, PW128249)

Organism: Homo sapiens
Category: Metabolite Pathway / Drug Action

Summary:
Carteolol is a beta adrenergic antagonist used to treat arrhythmia, angina, hypertension, and glaucoma. For the treatment of intraocular hypertension and chronic open-angle glaucoma. Carteolol is a beta1 and beta2 (non-selective) adrenergic receptor-blocking agent that does not have significant intrinsic sympathomimetic, direct myocardial depressant, or local anesthetic (membrane-stabilizing) activity. Carteolol, when applied topically to the eye, has the action of reducing elevated, as well as normal, intraocular pressure, whether or not accompanied by glaucoma. Elevated intraocular pressure is a major risk factor in the pathogenesis of glaucomatous visual field loss and optic nerve damage. Carteolol reduces intraocular pressure with little or no effect on pupil size or accommodation in contrast to the miosis which cholinergic agents are known to produce. The primary mechanism of the ocular hypotensive action of carteolol in reducing intraocular pressure is most likely a decrease in aqueous humor production. This process is initiated by the non-selective beta1 and beta2 adrenergic receptor blockade. It can be found under the brand name Ocupress and by blocking the beta-2 and beta-1 adrenergic receptor, it is able to decrease the rate at which the aqueous humour flows into the eye, therefore reducing the intraocular pressure. By antagonizing the beta-1 adrenergic receptor and blocking G(s) signalling, smooth muscle constriction of the ciliary muscles of the eye make it more difficult for the aqueous humour to reach the eye. Some side effects of using carteolol may include chest pain, fatigue, and shortness of breath.

Proteins:
Myosin light chain kinase, smooth muscle (MYLK, Q15746); Adenylate cyclase type 9 (ADCY9, O60503); Beta-1 adrenergic receptor (ADRB1, P08588); Myosin light chain 3 (MYL3, P08590); Inositol 1,4,5-trisphosphate receptor type 1 (ITPR1, Q14643); Voltage-dependent L-type calcium channel subunit beta-1 (CACNB1, Q02641); Voltage-dependent L-type calcium channel subunit alpha-1C (CACNA1C, Q13936); Intermediate conductance calcium-activated potassium channel protein 4 (KCNN4, O15554); Guanine nucleotide-binding protein G(I)/G(S)/G(T) subunit beta-1 (GNB1, P62873); Guanine nucleotide-binding protein G(I)/G(S)/G(O) subunit gamma-12 (GNG12, Q9UBI6); Voltage-dependent calcium channel subunit alpha-2/delta-1 (CACNA2D1, P54289); Calmodulin; Phospholipase; Kinase

Genes in the diagram:
PRKAR1A, PRKAR2A, PRKCA, PPP1CB, CALM1, PLCB1, GNAS

Compounds and other labels in the diagram:
Activation; Adenylyl cyclase; Calcium; Carteolol; diacylglycerol; Guanosine diphosphate; Guanosine triphosphate; Guanosine triphosphate adenosine; Inositol 1,4,5-trisphosphate; Magnesium; Manganese; Phosphatidylinositol 4,5-bisphosphate; Potassium; Protein; Triphosphate

Reactions among these elements:
1. Guanosine triphosphate => Guanosine diphosphate; catalyst: Guanine nucleotide-binding protein alpha-beta-gamma (GNAS, GNGT1, GNB1)

References:
PMID 29126136, PMID 6119188, PMID 15067416, PMID 1351412, PMID 21234280, PMID 3417683, PMID 3357795, PMID 2789520, PMID 10198165, PMID 8575746, PMID 9160829, PMID 6385987, PMID 7925473, PMID 12508121, PMID 2843813